Pathway: Methane metabolism - Caldicellulosiruptor changbaiensis
KEGG pathway ccha00680
Organism: Caldicellulosiruptor changbaiensis (Prokaryotes > Bacteria > other Bacillota > Caldicellulosiruptor)
Projected from a reference pathway through KEGG orthologs, so not all of it need apply to this organism.
Class: Metabolism > Energy metabolism

Methane is metabolized principally by methanotrophs and methanogens in the global carbon cycle. Methanotrophs consume methane as the only source of carbon, while methanogens produce methane as a metabolic byproduct. Methylotrophs, which are microorganisms that can obtain energy for growth by oxidizing one-carbon compounds, such as methanol and methane, are situated between methanotrophs and methanogens. Methanogens can obtain energy for growth by converting a limited number of substrates to methane under anaerobic conditions. Three types of methanogenic pathways are known: CO2 to methane, methanol to methane, and acetate to methane. Methanogens use 2-mercaptoethanesulfonate (CoM; coenzyme M) as the terminal methyl carrier in methanogenesis and have four enzymes for CoM biosynthesis. Coenzyme B-Coenzyme M heterodisulfide reductase (Hdr), requiring for the final reaction steps of methanogenic pathway, is divided into two types: cytoplasmic HdrABC in most methanogens and membrane-bound HdrED in Methanosarcina species. In methanotrophs and methyltrophs methane is oxidized to form formaldehyde, which is at the diverging point for further oxidation to CO2 for energy source and assimilation for biosynthesis. There are three pathways that convert formaldehyde to C2 or C3 compounds: serine pathway, ribulose monophosphate pathway, and xylulose monophosphate pathway. The first two pathways are found in prokaryotes and the third is found in yeast. As a special case of methylotrophs, various amines can be used as carbon sources in trimethylamine metabolism.

Serine biosynthesis, glycerate-3P => serine (module M00020, partly present)
Step 1: 3-Phospho-D-glycerate => 3-Phosphonooxypyruvate. 3-Phospho-D-glycerate + NAD+ <=> 3-Phosphonooxypyruvate + NADH + H+ (R01513, EC 1.1.1.95). Catalysed by D-3-phosphoglycerate dehydrogenase / 2-oxoglutarate reductase: ELD05_03535.
Step 2: 3-Phosphonooxypyruvate => O-Phospho-L-serine. Reaction R04173. No gene is listed for this step.
Step 3: O-Phospho-L-serine => L-Serine. O-Phospho-L-serine + H2O <=> L-Serine + Orthophosphate (R00582, EC 3.1.3.3). Catalysed by phosphoserine phosphatase: ELD05_06865.

Formaldehyde assimilation, ribulose monophosphate pathway (module M00345, partly present)
Step 1: D-Ribulose 5-phosphate + Formaldehyde => D-arabino-Hex-3-ulose 6-phosphate. Reaction R05338. No gene is listed for this step.
Step 2: D-arabino-Hex-3-ulose 6-phosphate => D-Fructose 6-phosphate. Reaction R05339. No gene is listed for this step.
Step 3: D-Fructose 6-phosphate => D-Fructose 1,6-bisphosphate. ATP + D-Fructose 6-phosphate <=> ADP + D-Fructose 1,6-bisphosphate (R00756, EC 2.7.1.11). Catalysed by 6-phosphofructokinase 1: pfkA (ELD05_07150); ATP-dependent phosphofructokinase / diphosphate-dependent phosphofructokinase: ELD05_09310.
Step 4: D-Fructose 1,6-bisphosphate <=> D-Glyceraldehyde 3-phosphate. D-Fructose 1,6-bisphosphate <=> Glycerone phosphate + D-Glyceraldehyde 3-phosphate (R01068, EC 4.1.2.13). Catalysed by fructose-bisphosphate aldolase, class II: ELD05_01630, fba (ELD05_02885).

Further reactions
Glycine => L-Serine. 5,10-Methylenetetrahydrofolate + Glycine + H2O <=> Tetrahydrofolate + L-Serine (R00945, EC 2.1.2.1). Catalysed by glycine hydroxymethyltransferase: ELD05_05845.
2-Phospho-D-glycerate <=> Phosphoenolpyruvate. 2-Phospho-D-glycerate <=> Phosphoenolpyruvate + H2O (R00658, EC 4.2.1.11). Catalysed by enolase 1/2/3: eno (ELD05_06405).
CO2 => Formylmethanofuran. Formylmethanofuran + 2 Oxidized ferredoxin + H2O <=> Methanofuran + 2 Reduced ferredoxin + CO2 + 2 H+ (R03015, EC 1.2.7.12). Catalysed by formylmethanofuran dehydrogenase subunit E: ELD05_00885.
Acetate <=> Acetyl phosphate. ATP + Acetate <=> ADP + Acetyl phosphate (R00315, EC 2.7.2.1). Catalysed by acetate kinase: ELD05_05950.
Acetyl phosphate <=> Acetyl-CoA. Acetyl-CoA + Orthophosphate <=> CoA + Acetyl phosphate (R00230, EC 2.3.1.8). Catalysed by phosphate acetyltransferase: ELD05_05945.
(2R)-O-Phospho-3-sulfolactate => (2R)-3-Sulfolactate. (2R)-O-Phospho-3-sulfolactate + H2O <=> (2R)-3-Sulfolactate + Orthophosphate (R05789, EC 3.1.3.71). Catalysed by 2-phosphosulfolactate phosphatase: ELD05_00915.
CO2 <=> CO. CO + H2O + 2 Oxidized ferredoxin <=> CO2 + 2 Reduced ferredoxin + 2 H+ (R07157, EC 1.2.7.4). Catalysed by anaerobic carbon-monoxide dehydrogenase iron sulfur subunit: ELD05_10060, ELD05_12165.
L-Serine => 5,10-Methylenetetrahydromethanopterin. L-Serine + 5,6,7,8-Tetrahydromethanopterin <=> 5,10-Methylenetetrahydromethanopterin + Glycine + H2O (R09099, EC 2.1.2.1). Catalysed by glycine hydroxymethyltransferase: ELD05_05845.
2-Phospho-D-glycerate <=> 3-Phospho-D-glycerate (R01518, EC 5.4.2.12). Catalysed by 2,3-bisphosphoglycerate-independent phosphoglycerate mutase: ELD05_02120, ELD05_06400.
Formate => CO2. Formate + NAD+ <=> H+ + CO2 + NADH (R00519, EC 1.17.1.9). Catalysed by formate dehydrogenase major subunit: ELD05_11940.
Formylmethanofuran => Formate. Formylmethanofuran + H2O <=> Formate + Methanofuran (R08060, EC 1.2.7.12). Catalysed by formylmethanofuran dehydrogenase subunit E: ELD05_00885.
Acetyl-CoA => Pyruvate. 2 Reduced ferredoxin + Acetyl-CoA + CO2 + 2 H+ <=> 2 Oxidized ferredoxin + Pyruvate + CoA (R01196, EC 1.2.7.1). Catalysed by pyruvate ferredoxin oxidoreductase alpha subunit: porA (ELD05_04330), ELD05_04860; pyruvate ferredoxin oxidoreductase beta subunit: ELD05_04335; pyruvate ferredoxin oxidoreductase delta subunit: ELD05_04325; pyruvate ferredoxin oxidoreductase gamma subunit: ELD05_04320, ELD05_04855.

Compounds on the reference map, across all species
CO2; Pyruvate; Acetyl-CoA; Acetate; Oxaloacetate; Glycine; Glyoxylate; Formate; L-Serine; Formaldehyde; Phosphoenolpyruvate; L-Tyrosine; D-Fructose 6-phosphate; Tetrahydrofolate; Glycerone phosphate; D-Glyceraldehyde 3-phosphate; Methanol; 5,10-Methylenetetrahydrofolate; (S)-Malate; Hydroxypyruvate; Glycerone; 3-Phospho-D-glycerate; D-Ribulose 5-phosphate; Methylamine; Acetyl phosphate; D-Xylulose 5-phosphate; CO; D-Glycerate; 2-Oxoadipate; D-Fructose 1,6-bisphosphate; Tyramine; Dimethylamine; Trimethylamine; Sulfoacetaldehyde; 2-Phospho-D-glycerate; Methanofuran; Coenzyme F420; Formylmethanofuran; O-Phospho-L-serine; S-Formylglutathione; N-Methyl-L-glutamate; Reduced coenzyme F420; Trimethylamine N-oxide; 5,6,7,8-Tetrahydromethanopterin; 5-Formyl-5,6,7,8-tetrahydromethanopterin; Methane; 3-Phosphonooxypyruvate; Coenzyme M; 2-(Methylthio)ethanesulfonate; 5,10-Methenyltetrahydromethanopterin; L-Malyl-CoA; 5,10-Methylenetetrahydromethanopterin; 5-Methyl-5,6,7,8-tetrahydromethanopterin; Coenzyme B; 5-Amino-6-(1-D-ribitylamino)uracil; Coenzyme M 7-mercaptoheptanoylthreonine-phosphate heterodisulfide; 3-Sulfopyruvate; D-arabino-Hex-3-ulose 6-phosphate; (2R)-O-Phospho-3-sulfolactate; (2R)-3-Sulfolactate; S-(Hydroxymethyl)glutathione; (R)-(Homo)2-citrate; 2-Oxopimelate; 2-Oxosuberate; 7-Oxoheptanoic acid; 7-Mercaptoheptanoic acid; 7-Mercaptoheptanoylthreonine; (-)-threo-Iso(homo)2-citrate; (R)-(Homo)3-citrate; (-)-threo-Iso(homo)3-citrate; 5-Methyl-H4SPT; Tetrahydrosarcinapterin; Coenzyme F420-3; Coenzyme F420-1; Coenzyme F420-0; 7,8-Didemethyl-8-hydroxy-5-deazariboflavin; (2S)-Lactyl-2-diphospho-5'-guanosine; (2S)-2-Phospholactate; cis-(Homo)2-aconitate; cis-(Homo)3-aconitate; gamma-Glutamyltyramine; (5-Formylfuran-3-yl)methyl phosphate; [5-(Aminomethyl)furan-3-yl]methyl phosphate; [5-(Aminomethyl)furan-3-yl]methyl diphosphate; (4-{4-[2-(gamma-L-Glutamylamino)ethyl]phenoxymethyl}furan-2-yl)methanamine; 5-Amino-5-(4-hydroxybenzyl)-6-(D-ribitylimino)-5,6-dihydrouracil; Dehydro coenzyme F420-0; Enolpyruvoyl-2-diphospho-5'-guanosine

Related pathways
Glycolysis / Gluconeogenesis; Pentose phosphate pathway; Glycine, serine and threonine metabolism; Lysine biosynthesis; Glyoxylate and dicarboxylate metabolism; Riboflavin metabolism; Folate biosynthesis; Nitrogen metabolism; Sulfur metabolism
